# DNA damage response > nucleotide excision repair (NER) > multi-functional TFIIh complex > core module > subunit TFB2

Organism: Spirodela polyrhiza
Source: MapMan bin assignment (PLAZA 5.0)

Genes assigned to this bin (1):
- Spipo1G0037300

Identifier: 14.6.3.2.5
Parent bin: DNA damage response > nucleotide excision repair (NER) > multi-functional TFIIh complex > core module
